A KEGG organism pathway
Organism: Mesorhizobium onobrychidis (Prokaryotes > Bacteria > Alphaproteobacteria > Mesorhizobium)
Derived from the reference map by orthology, which does not show that the pathway is active here.

Reaction sequence 1:
(1) L-Methionine => S-Adenosyl-L-methionine. Orthophosphate + Diphosphate + S-Adenosyl-L-methionine <=> ATP + L-Methionine + H2O (R00177, EC 2.5.1.6). Catalysed by S-adenosylmethionine synthetase: IHQ72_00120, IHQ72_32710.
(2) S-Adenosyl-L-methionine => S-Adenosyl-L-homocysteine. S-Adenosyl-L-methionine + DNA cytosine <=> S-Adenosyl-L-homocysteine + 5-Methylcytosine in DNA (R04858, EC 2.1.1.37). Catalysed by DNA (cytosine-5)-methyltransferase 1: IHQ72_29605.
(3) S-Adenosyl-L-homocysteine => L-Homocysteine. S-Adenosyl-L-homocysteine + H2O <=> Adenosine + L-Homocysteine (R00192, EC 3.13.2.1). Catalysed by adenosylhomocysteinase: IHQ72_01775.
(4) L-Serine + L-Homocysteine => L-Cystathionine. L-Serine + L-Homocysteine <=> L-Cystathionine + H2O (R01290, EC 4.2.1.22). Catalysed by cystathionine beta-synthase: IHQ72_03845.

Reaction sequence 2:
(1) L-Serine <=> O-Acetyl-L-serine. L-Serine + Acetyl-CoA <=> O-Acetyl-L-serine + CoA (R00586, EC 2.3.1.30). Catalysed by serine O-acetyltransferase: cysE (IHQ72_23090).
(2) O-Acetyl-L-serine + Hydrogen sulfide => L-Cysteine. O-Acetyl-L-serine + Hydrogen sulfide <=> L-Cysteine + Acetate (R00897, EC 2.5.1.47). Catalysed by cysteine synthase: cysK (IHQ72_03475), IHQ72_03795, IHQ72_22275.

Reaction sequence 3 (genes listed for only part of it):
(1) L-Aspartate => 4-Phospho-L-aspartate. ATP + L-Aspartate <=> ADP + 4-Phospho-L-aspartate (R00480, EC 2.7.2.4). Catalysed by aspartate kinase: IHQ72_07830.
(2) 4-Phospho-L-aspartate => L-Aspartate 4-semialdehyde. L-Aspartate 4-semialdehyde + Orthophosphate + NADP+ <=> 4-Phospho-L-aspartate + NADPH + H+ (R02291, EC 1.2.1.11). Catalysed by aspartate-semialdehyde dehydrogenase: IHQ72_04245.
(3) L-Aspartate 4-semialdehyde <=> L-Homoserine. L-Homoserine + NAD+ <=> L-Aspartate 4-semialdehyde + NADH + H+ (R01773, EC 1.1.1.3). Catalysed by homoserine dehydrogenase: IHQ72_19600. Alternatively: L-Homoserine + NADP+ <=> L-Aspartate 4-semialdehyde + NADPH + H+ (R01775, EC 1.1.1.3). Catalysed by homoserine dehydrogenase: IHQ72_19600.
(4) L-Homoserine <=> O-Succinyl-L-homoserine. Succinyl-CoA + L-Homoserine <=> CoA + O-Succinyl-L-homoserine (R01777, EC 2.3.1.46). Catalysed by homoserine O-acetyltransferase/O-succinyltransferase: IHQ72_07320.
(5) O-Succinyl-L-homoserine => L-Cystathionine. Reaction R03260. No gene is listed for this step.
(6) From the product of step 3: L-Homoserine => O-Phospho-L-homoserine. Reaction R01771. No gene is listed for this step.
(7) O-Phospho-L-homoserine => L-Cystathionine. Reaction R13363. No gene is listed for this step.
(8) L-Cystathionine => L-Homocysteine. L-Cystathionine + H2O <=> L-Homocysteine + Ammonia + Pyruvate (R01286, EC 4.4.1.13). Catalysed by cysteine-S-conjugate beta-lyase: IHQ72_25370.
(9) L-Homocysteine => L-Methionine. 5-Methyltetrahydrofolate + L-Homocysteine <=> Tetrahydrofolate + L-Methionine (R00946, EC 2.1.1.13). Catalysed by 5-methyltetrahydrofolate--homocysteine methyltransferase: IHQ72_17890, bmt (IHQ72_17990), metH (IHQ72_24595).

Further reactions:
* 5'-Methylthioadenosine => 5-Methylthio-D-ribose. 5'-Methylthioadenosine + H2O <=> Adenine + 5-Methylthio-D-ribose (R01401, EC 3.2.2.9). Catalysed by adenosylhomocysteine nucleosidase: IHQ72_08895.
* 5-Methylthio-D-ribose => S-Methyl-5-thio-D-ribose 1-phosphate. ATP + 5-Methylthio-D-ribose <=> ADP + S-Methyl-5-thio-D-ribose 1-phosphate (R04143, EC 2.7.1.100). Catalysed by 5-methylthioribose kinase: IHQ72_30600.
* 5'-Methylthioadenosine => S-Methyl-5-thio-D-ribose 1-phosphate. 5'-Methylthioadenosine + Orthophosphate <=> Adenine + S-Methyl-5-thio-D-ribose 1-phosphate (R01402, EC 2.4.2.28). Catalysed by 5'-methylthioadenosine phosphorylase: IHQ72_28765; purine-nucleoside/S-methyl-5'-thioadenosine phosphorylase / adenosine deaminase: pgeF (IHQ72_11935).
* S-Methyl-5-thio-D-ribose 1-phosphate <=> S-Methyl-5-thio-D-ribulose 1-phosphate (R04420, EC 5.3.1.23). Catalysed by methylthioribose-1-phosphate isomerase: mtnA (IHQ72_30605).
* S-Adenosyl-L-homocysteine => S-Ribosyl-L-homocysteine. S-Adenosyl-L-homocysteine + H2O <=> S-Ribosyl-L-homocysteine + Adenine (R00194, EC 3.2.2.9). Catalysed by adenosylhomocysteine nucleosidase: IHQ72_08895.
* L-Cystathionine <=> L-Cysteine. L-Cystathionine + H2O <=> L-Cysteine + Ammonia + 2-Oxobutanoate (R01001, EC 4.4.1.1). Catalysed by cystathionine gamma-lyase: IHQ72_03840, IHQ72_16835.
* L-Methionine => Methanethiol. L-Methionine + H2O <=> Methanethiol + Ammonia + 2-Oxobutanoate (R00654, EC 4.4.1.11). Catalysed by methionine-gamma-lyase: IHQ72_04085.
* Methanethiol => L-Methionine. O-Acetyl-L-homoserine + Methanethiol <=> L-Methionine + Acetate (R00651, EC 2.5.1.49). Catalysed by O-acetylhomoserine (thiol)-lyase: IHQ72_23815.
* S-Adenosyl-L-methionine => N-Acyl-L-homoserine lactone + 5'-Methylthioadenosine. Acyl-[acyl-carrier protein] + S-Adenosyl-L-methionine <=> Acyl-carrier protein + 5'-Methylthioadenosine + N-Acyl-L-homoserine lactone (R08940, EC 2.3.1.184). Catalysed by acyl homoserine lactone synthase: IHQ72_32440.
* L-Homoserine => O-Acetyl-L-homoserine. Acetyl-CoA + L-Homoserine <=> CoA + O-Acetyl-L-homoserine (R01776, EC 2.3.1.31). Catalysed by homoserine O-acetyltransferase/O-succinyltransferase: IHQ72_07320.
* O-Acetyl-L-homoserine => L-Homocysteine. O-Acetyl-L-homoserine + Hydrogen sulfide <=> L-Homocysteine + Acetate (R01287, EC 2.5.1.49). Catalysed by O-acetylhomoserine (thiol)-lyase: IHQ72_23815.
* O-Acetyl-L-homoserine => L-Homocysteine. O-Acetyl-L-homoserine + Thiosulfate + Thioredoxin + H+ <=> L-Homocysteine + Sulfite + Thioredoxin disulfide + Acetate (R02026). Catalysed by O-acetylhomoserine (thiol)-lyase: IHQ72_23815.
* 2-Oxobutanoate <=> (S)-2-Aminobutanoate. (S)-2-Aminobutanoate + 2-Oxoglutarate <=> 2-Oxobutanoate + L-Glutamate (R10991, EC 2.6.1.42). Catalysed by branched-chain amino acid aminotransferase: IHQ72_11990, IHQ72_26590.
* (S)-2-Aminobutanoate => gamma-L-Glutamyl-L-2-aminobutyrate. ATP + L-Glutamate + (S)-2-Aminobutanoate <=> ADP + Orthophosphate + gamma-L-Glutamyl-L-2-aminobutyrate (R10993, EC 6.3.2.2). Catalysed by glutamate---cysteine ligase: IHQ72_08725.
* O-Succinyl-L-homoserine => L-Homocysteine. O-Succinyl-L-homoserine + Hydrogen sulfide <=> L-Homocysteine + Succinate (R01288, EC 2.5.1.-). Catalysed by O-succinylhomoserine sulfhydrylase: IHQ72_35170.
* L-Cysteine <=> Pyruvate. L-Cysteine + H2O <=> Hydrogen sulfide + Pyruvate + Ammonia (R00782, EC 4.4.1.1, 4.4.1.13). Catalysed by cystathionine gamma-lyase: IHQ72_03840, IHQ72_16835; cysteine-S-conjugate beta-lyase: IHQ72_25370.
* 3-Sulfino-L-alanine => 3-Sulfinylpyruvate. 3-Sulfino-L-alanine + 2-Oxoglutarate <=> 3-Sulfinylpyruvate + L-Glutamate (R02619, EC 2.6.1.1). Catalysed by aspartate aminotransferase: IHQ72_12400, IHQ72_34590, IHQ72_34650; aspartate aminotransferase: IHQ72_22065.
* Mercaptopyruvate => 3-Mercaptolactate. 3-Mercaptolactate + NAD+ <=> Mercaptopyruvate + NADH + H+ (R03104, EC 1.1.1.27). Catalysed by L-lactate dehydrogenase: IHQ72_19560.
* Mercaptopyruvate => Pyruvate. Mercaptopyruvate + Thioredoxin <=> Hydrogen sulfide + Pyruvate + Thioredoxin disulfide (R03105, EC 2.8.1.2). Catalysed by thiosulfate/3-mercaptopyruvate sulfurtransferase: sseA (IHQ72_22265).
* L-Cysteine <=> Mercaptopyruvate. L-Cysteine + 2-Oxoglutarate <=> Mercaptopyruvate + Glutamate (R00896, EC 2.6.1.1). Catalysed by aspartate aminotransferase: IHQ72_12400, IHQ72_34590, IHQ72_34650; aspartate aminotransferase: IHQ72_22065.
* L-Cysteate <=> 3-Sulfopyruvate. L-Cysteate + 2-Oxoglutarate <=> 3-Sulfopyruvate + L-Glutamate (R02433, EC 2.6.1.1). Catalysed by aspartate aminotransferase: IHQ72_12400, IHQ72_34590, IHQ72_34650; aspartate aminotransferase: IHQ72_22065.
* L-Cysteine <=> D-Cysteine (R00903, EC 5.1.1.10). Catalysed by amino-acid racemase: IHQ72_05415.
* L-Cystine => Thiocysteine. L-Cystine + H2O <=> Pyruvate + Ammonia + Thiocysteine (R02408, EC 4.4.1.1, 4.4.1.13). Catalysed by cystathionine gamma-lyase: IHQ72_03840, IHQ72_16835; cysteine-S-conjugate beta-lyase: IHQ72_25370.
* L-Serine => Dehydroalanine. L-Serine <=> Dehydroalanine + H2O (R00590, EC 4.3.1.17). Catalysed by L-serine dehydratase: IHQ72_20575.
* O-Phospho-L-serine <=> 3-Phosphonooxypyruvate. O-Phospho-L-serine + 2-Oxoglutarate <=> 3-Phosphonooxypyruvate + L-Glutamate (R04173, EC 2.6.1.52). Catalysed by phosphoserine aminotransferase: IHQ72_06100, IHQ72_33575.
* 3-Phosphonooxypyruvate <=> 3-Phospho-D-glycerate. 3-Phospho-D-glycerate + NAD+ <=> 3-Phosphonooxypyruvate + NADH + H+ (R01513, EC 1.1.1.95). Catalysed by D-3-phosphoglycerate dehydrogenase / 2-oxoglutarate reductase: IHQ72_06105, IHQ72_09090, IHQ72_10815, IHQ72_30735.
* O-Phospho-L-serine => L-Cysteine. O-Phospho-L-serine + Hydrogen sulfide <=> L-Cysteine + Orthophosphate (R07274, EC 2.5.1.47). Catalysed by cysteine synthase: cysK, IHQ72_03795, IHQ72_22275.
* 1-Aminocyclopropane-1-carboxylate => 2-Oxobutanoate. 1-Aminocyclopropane-1-carboxylate + H2O <=> 2-Oxobutanoate + Ammonia (R00997, EC 3.5.99.7). Catalysed by 1-aminocyclopropane-1-carboxylate deaminase: IHQ72_01685, IHQ72_34015, IHQ72_34080.
* (2R)-3-Sulfolactate <=> 3-Sulfopyruvate. (2R)-3-Sulfolactate + NAD+ <=> 3-Sulfopyruvate + NADH + H+ (R07136, EC 1.1.1.37). Catalysed by malate dehydrogenase: mdh (IHQ72_04450).

Compounds on the reference map, across all species:
S-Adenosyl-L-methionine; S-Adenosyl-L-homocysteine; Pyruvate; L-Alanine; L-Aspartate; Glutathione; Sulfate; L-Serine; L-Methionine; Sulfite; L-Cysteine; 2-Oxobutanoate; L-Homocysteine; 5'-Methylthioadenosine; 3-Phospho-D-glycerate; L-Homoserine; Hydrogen sulfide; Methanethiol; L-Aspartate 4-semialdehyde; L-Cystine; L-Cysteate; 3-Sulfino-L-alanine; D-Cysteine; Mercaptopyruvate; O-Acetyl-L-serine; O-Phospho-L-serine; O-Acetyl-L-homoserine; O-Succinyl-L-homoserine; S-Adenosylmethioninamine; 4-Methylthio-2-oxobutanoic acid; 1-Aminocyclopropane-1-carboxylate; L-Homocystine; Thiocysteine; Dehydroalanine; L-Cystathionine; (S)-2-Aminobutanoate; L-Methionine S-oxide; 4-Phospho-L-aspartate; 5-Methylthio-D-ribose; N-Formylmethionine; 3-Phosphonooxypyruvate; S-Inosyl-L-homocysteine; S-Ribosyl-L-homocysteine; S-Methyl-5-thio-D-ribose 1-phosphate; S-Methyl-5-thio-D-ribulose 1-phosphate; Nicotianamine; Aminoacyl-L-methionine; S-Glutathionyl-L-cysteine; 3-Sulfinylpyruvate; 3-Sulfopyruvate; 3-Mercaptolactate; S-Sulfo-L-cysteine; Ethylene; 3-(Methylthio)propanoate; Sulfur dioxide; 1-Deoxy-D-xylulose 5-phosphate; HSO3-; (S)-3-Sulfolactate; (2R)-3-Sulfolactate; 1,2-Dihydroxy-5-(methylthio)pent-1-en-3-one; 2,3-Diketo-5-methylthiopentyl-1-phosphate; 2-Hydroxy-3-keto-5-methylthiopentenyl-1-phosphate; N-Acyl-L-homoserine lactone; 5'-S-Methyl-5'-thioinosine; gamma-L-Glutamyl-L-2-aminobutyrate; Ophthalmate; S-Methyl-1-thio-D-xylulose 5-phosphate

Name of this pathway: Cysteine and methionine metabolism - Mesorhizobium onobrychidis
KEGG pathway moh00270
Class: Metabolism > Amino acid metabolism

Cysteine and methionine are sulfur-containing amino acids. Cysteine is synthesized from serine through different pathways in different organism groups. In bacteria and plants, cysteine is converted from serine (via acetylserine) by transfer of hydrogen sulfide. In animals, methionine-derived homocysteine is used as sulfur source and its condensation product with serine (cystathionine) is converted to cysteine. Cysteine is metabolized to pyruvate in multiple routes. Methionine is an essential amino acid, which animals cannot synthesize. In bacteria and plants, methionine is synthesized from aspartate. S-Adenosylmethionine (SAM), synthesized from methionine and ATP, is a methyl group donor in many important transfer reactions including DNA methylation for regulation of gene expression. SAM may also be used to regenerate methionine in the methionine salvage pathway.

Modules complete in this genome:
* Cysteine biosynthesis, serine => cysteine (M00021)
* Methionine degradation (M00035)
* Cysteine biosynthesis, homocysteine + serine => cysteine (M00338)

Related pathways:
* Glycolysis / Gluconeogenesis; Alanine, aspartate and glutamate metabolism; Glycine, serine and threonine metabolism; Valine, leucine and isoleucine biosynthesis; Taurine and hypotaurine metabolism; Glutathione metabolism; Pyruvate metabolism; Propanoate metabolism; Pantothenate and CoA biosynthesis; Terpenoid backbone biosynthesis; Sulfur metabolism
